Lysine biosynthesis in Psychromicrobium lacuslunae IHBB 11108

Genome GCF_000950575.1 (Actinomycetota); 10 of 12 orthologous groups present.

- MetL1, Aspartate kinase (COG0527; EC 2.7.2.4): UM93_RS15525 (WP_157874178.1, 428 aa)
- Asd, Aspartate-semialdehyde dehydrogenase (COG0136; EC 1.2.1.11): UM93_RS10075 (WP_045075371.1, 372 aa)
- DapA, 4-hydroxy-tetrahydrodipicolinate synthase (COG0329; EC 4.3.3.7): UM93_RS01720 (WP_045073281.1, 305 aa), UM93_RS06785 (WP_045074558.1, 317 aa), UM93_RS13755 (WP_045076106.1, 304 aa)
- DapB, 4-hydroxy-tetrahydrodipicolinate reductase (COG0289; EC 1.17.1.8): UM93_RS01705 (WP_045073278.1, 249 aa)
- DapD, Tetrahydrodipicolinate N-succinyltransferase (COG2171; EC 2.3.1.117): UM93_RS08670 (WP_045077128.1, 329 aa)
- AbgB, N-acetyldiaminopimelate deacetylase (COG1473; EC 3.5.1.47): UM93_RS00285 (WP_045072953.1, 400 aa), UM93_RS10440 (WP_045075446.1, 405 aa)
- DapF, Diaminopimelate epimerase (COG0253; EC 5.1.1.7): UM93_RS01850 (WP_045073308.1, 312 aa)
- LysA, Diaminopimelate decarboxylase (COG0019; EC 4.1.1.20): UM93_RS07230 (WP_045074681.1, 479 aa)
- ARO8, 2-aminoadipate aminotransferase (COG1167; EC 2.6.1.39): UM93_RS04430 (WP_045073918.1, 469 aa), UM93_RS12265 (WP_045075866.1, 412 aa)
- LysX, LysW-2-aminoadipate ligase (COG0189; EC 6.3.2.43): UM93_RS05825 (WP_045074293.1, 767 aa)
Not found in this genome: Lys2b (COG3320), Saccharopine reductase (COG1748)
